# RNA biosynthesis > RNA polymerase II-dependent transcription > transcription termination > helicase (SEN1)

Organism: Brassica rapa
Source: MapMan bin assignment (PLAZA 5.0)

Genes assigned to this bin (1):
- BraA09t41448Z

Identifier: 15.3.6.1
Parent bin: RNA biosynthesis > RNA polymerase II-dependent transcription > transcription termination
